Organism: Dioscorea dumetorum
Source: MapMan bin assignment (PLAZA 5.0)

Genes assigned to this bin (7):
DDU272G0452, DDU705G0002, DDU705G0008, DDU707G0012, DDU707G0024, DDU879G0564, DDU879G0583

MapMan bin: Protein modification > phosphorylation > TKL protein kinase superfamily > protein kinase (RKF3)
Identifier: 18.4.1.23
Parent bin: Protein modification > phosphorylation > TKL protein kinase superfamily
